(S)-allantoin degradation in Daphnia pulex

Class: Nitrogen metabolism. Proteins placed by automatic annotation (unreviewed entries).

Sub-pathway: allantoate from (S)-allantoin
Step 1 of 1: allantoinase (EC 3.5.2.5). Genes: DAPPUDRAFT_62901 (E9HHW6)
  (S)-allantoin + H2O = allantoate + H(+) [RHEA:17029]
